MapMan bin: Vesicle trafficking > post-Golgi trafficking > vesicle tethering > Golgin-mediated tethering > golgin (CASP)
Species: Olea europaea
Database: MapMan bin assignment (PLAZA 5.0)
Identifier: 22.3.4.10.2
Parent bin: Vesicle trafficking > post-Golgi trafficking > vesicle tethering > Golgin-mediated tethering

Genes assigned to this bin (1):
- Oeu016160.3
